Organism: Vanilla planifolia
Source: MapMan bin assignment (PLAZA 5.0)

Reduction-based strategy (4):
HPP92_022488, HPP92_021379, HPP92_021015, HPP92_011444

Iron (40):
HPP92_011525 HPP92_021225 HPP92_004770 HPP92_022254 HPP92_026029 HPP92_023443 HPP92_025616 HPP92_012007 HPP92_015089 HPP92_002543 HPP92_006398 HPP92_005458 HPP92_000902 HPP92_007719 HPP92_015155 HPP92_022514 HPP92_002492 HPP92_027730 HPP92_002203 HPP92_012012 HPP92_020619 HPP92_008951 HPP92_024881 HPP92_023195 HPP92_015421
HPP92_025541 HPP92_024959 HPP92_026547 HPP92_007905 HPP92_026975 HPP92_022257 HPP92_023452 HPP92_025497 HPP92_017930 HPP92_012927 HPP92_006097 HPP92_012905 HPP92_006020 HPP92_008279 HPP92_019103

Copper (10):
HPP92_009046, HPP92_019860, HPP92_018176, HPP92_016210, HPP92_018163, HPP92_001775, HPP92_016237, HPP92_019195, HPP92_019187, HPP92_006956

MapMan bin: Nutrient uptake > metal homeostasis
Identifier: 25.4
Parent bin: Nutrient uptake
Child terms with annotated genes: Nutrient uptake > metal homeostasis > reduction-based strategy uptake (4); Nutrient uptake > metal homeostasis > iron (40); Nutrient uptake > metal homeostasis > copper (10)
